Bacterial secretion system - Lacticaseibacillus styriensis
KEGG pathway lsb03070
Organism: Lacticaseibacillus styriensis (Prokaryotes > Bacteria > Bacilli > Lacticaseibacillus)
Projected from a reference pathway through KEGG orthologs, so not all of it need apply to this organism.
Only part of this genome's gene assignments is listed here.
Class: Environmental Information Processing > Membrane transport

[Genes]
secA (LACSTY_000883): preprotein translocase subunit SecA [K03070; EC 7.4.2.8]
secA2 (LACSTY_001045): preprotein translocase subunit SecA [K03070; EC 7.4.2.8]
secE (LACSTY_002179): preprotein translocase subunit SecE [K03073]
secG (LACSTY_000921): preprotein translocase subunit SecG [K03075]
LACSTY_001046: preprotein translocase subunit SecY [K03076]
secY (LACSTY_002403): preprotein translocase subunit SecY [K03076]
ffh (LACSTY_001559): signal recognition particle subunit SRP54 [K03106; EC 3.6.5.4]
ftsY (LACSTY_001563): fused signal recognition particle receptor [K03110]
yajC (LACSTY_000665): preprotein translocase subunit YajC [K03210]
yajC (LACSTY_002650): preprotein translocase subunit YajC [K03210]
yidC (LACSTY_001634): YidC/Oxa1 family membrane protein insertase [K03217]
yidC (LACSTY_002929): YidC/Oxa1 family membrane protein insertase [K03217]
